# Nucleotide metabolism > pyrimidines > catabolism > dihydopyrimidine aminohydrolase (PYD2)

Organism: Oropetium thomaeum
Source: MapMan bin assignment (PLAZA 5.0)

Genes assigned to this bin (2):
- Ot_Chr3_gn34352
- Ot_Chr5_gn36486

Identifier: 6.2.4.4
Parent bin: Nucleotide metabolism > pyrimidines > catabolism
